Organism: Zea mays Oh43
Source: MaizeGDB_E2P2_Oh43 E2P2 pathway table (computationally predicted pathway/genome database)

Reactions in order:
1. L-tryptophan + dioxygen => N-Formyl-L-kynurenine (EC 1.13.11.11, 1.13.11.52)
   no enzyme is linked to this step in the database
2. N-Formyl-L-kynurenine + H2O => L-kynurenine + formate + H+ (EC 3.5.1.9)
   enzyme: arylformamidase, encoded by Zm00039ab211200, Zm00039ab239400, Zm00039ab313200
3. L-kynurenine + dioxygen + NADPH + H+ => 3-hydroxy-L-kynurenine + H2O + NADP+ (EC 1.14.13.9)
   enzyme: kynurenine 3-monooxygenase, encoded by Zm00039ab249340
4. 3-hydroxy-L-kynurenine + H2O => H+ + 3-hydroxyanthranilate + L-alanine (EC 3.7.1.3)
   no enzyme is linked to this step in the database
5. 3-hydroxyanthranilate + dioxygen => H+ + 2-amino-3-carboxymuconate-6-semialdehyde (EC 1.13.11.6)
   no enzyme is linked to this step in the database

Genes (4): Zm00039ab211200, Zm00039ab239400, Zm00039ab313200, Zm00039ab249340

This is the pathway L-tryptophan degradation to 2-amino-3-carboxymuconate semialdehyde

Identifier: PWY-5651
Pathway class: L-tryptophan Degradation
Linked pathways: 2-amino-3-carboxymuconate-6-semialdehyde -> NAD biosynthesis from 2-amino-3-carboxymuconate semialdehyde
Evidence in the reference record: computational

Summary (from the reference record of this pathway):
This upstream portion of tryptophan degradation is found in many eukaryotes (iincluding all metazoa) and some prokaryotes. The compound aminocarboxymuconate semialdehyde, at which this pathway ends, is a branching point: it can be processed via 2-oxoadipate to be completely degraded to acetyl-CoA and ammonia, it can be channeled to form quinolinate, a precursor for NAD, or, as is the case in certain bacteria, it can be degraded via 2-ketopentenoate.

In mammals this pathway occurs in the cytoplasm.
